Osmoregulated periplasmic glucan (OPG) biosynthesis in Rubinisphaera brasiliensis DSM 5305

Class: Glycan metabolism. Proteins placed by automatic annotation (unreviewed entries).

Other members. Genes: Plabr_0292 (F0SPL7)
